Transport, Inner Membrane in Pseudogulbenkiania subflava DSM 22618
Subsystem of EMBL GEMs Pseudogulbenkiania subflava DSM 22618, a genome-scale metabolic model of Pseudogulbenkiania subflava DSM 22618. It holds 163 reactions and 101 genes.
The model file names no subsystems; reactions are grouped by the subsystem or pathway that their identifiers have in BiGG, VMH, KEGG or MetaCyc, so a group may be only a fragment of its pathway.

- 1,2-Diacyl-sn-glycerol (dihexadec-9-enoyl, n-C16:1) [periplasm] -> 1,2-Diacyl-sn-glycerol (dihexadec-9-enoyl, n-C16:1) [cytosol]. 1,2 diacylglycerol transport via flipping (periplasm to cytoplasm, n-C16:1), no gene assigned.
- 1,2-Diacyl-sn-glycerol (dioctadecanoyl, n-C18:0) [periplasm] -> 1,2-Diacyl-sn-glycerol (dioctadecanoyl, n-C18:0) [cytosol]. 1,2 diacylglycerol transport via flipping (periplasm to cytoplasm, n-C18:0), no gene assigned.
- 1,2-Diacyl-sn-glycerol (dioctadec-11-enoyl, n-C18:1) [periplasm] -> 1,2-Diacyl-sn-glycerol (dioctadec-11-enoyl, n-C18:1) [cytosol]. 1,2 diacylglycerol transport via flipping (periplasm to cytoplasm, n-C18:1), no gene assigned.
- 2-Acyl-sn-glycero-3-phosphoethanolamine (n-C12:0) [periplasm] -> 2-Acyl-sn-glycero-3-phosphoethanolamine (n-C12:0) [cytosol]. 2-Acyl-sn-glycero-3-phosphoethanolamine (n-C12:0) transporter via facilitated diffusion (periplasm), no gene assigned.
- 2-Acyl-sn-glycero-3-phosphoethanolamine (n-C14:0) [periplasm] -> 2-Acyl-sn-glycero-3-phosphoethanolamine (n-C14:0) [cytosol]. 2-Acyl-sn-glycero-3-phosphoethanolamine (n-C14:0) transporter via facilitated diffusion (periplasm), no gene assigned.
- 2-Acyl-sn-glycero-3-phosphoethanolamine (n-C14:1) [periplasm] -> 2-Acyl-sn-glycero-3-phosphoethanolamine (n-C14:1) [cytosol]. 2-Acyl-sn-glycero-3-phosphoethanolamine (n-C14:1) transporter via facilitated diffusion (periplasm), no gene assigned.
- 2-Acyl-sn-glycero-3-phosphoethanolamine (n-C16:0) [periplasm] -> 2-Acyl-sn-glycero-3-phosphoethanolamine (n-C16:0) [cytosol]. 2-Acyl-sn-glycero-3-phosphoethanolamine (n-C16:0) transporter via facilitated diffusion (periplasm), no gene assigned.
- 2-Acyl-sn-glycero-3-phosphoethanolamine (n-C16:1) [periplasm] -> 2-Acyl-sn-glycero-3-phosphoethanolamine (n-C16:1) [cytosol]. 2-Acyl-sn-glycero-3-phosphoethanolamine (n-C16:1) transporter via facilitated diffusion (periplasm), no gene assigned.
- 2-Acyl-sn-glycero-3-phosphoethanolamine (n-C18:0) [periplasm] -> 2-Acyl-sn-glycero-3-phosphoethanolamine (n-C18:0) [cytosol]. 2-Acyl-sn-glycero-3-phosphoethanolamine (n-C18:0) transporter via facilitated diffusion (periplasm), no gene assigned.
- 2-Acyl-sn-glycero-3-phosphoethanolamine (n-C18:1) [periplasm] -> 2-Acyl-sn-glycero-3-phosphoethanolamine (n-C18:1) [cytosol]. 2-Acyl-sn-glycero-3-phosphoethanolamine (n-C18:1) transporter via facilitated diffusion (periplasm), no gene assigned.
- 2-Acyl-sn-glycero-3-phosphoglycerol (n-C12:0) [periplasm] -> 2-Acyl-sn-glycero-3-phosphoglycerol (n-C12:0) [cytosol]. 2-Acyl-sn-glycero-3-phosphoglycerol (n-C12:0) transporter via facilitated diffusion (periplasm), no gene assigned.
- 2-Acyl-sn-glycero-3-phosphoglycerol (n-C14:0) [periplasm] -> 2-Acyl-sn-glycero-3-phosphoglycerol (n-C14:0) [cytosol]. 2-Acyl-sn-glycero-3-phosphoglycerol (n-C14:0) transporter via facilitated diffusion (periplasm), no gene assigned.
- 2-Acyl-sn-glycero-3-phosphoglycerol (n-C14:1) [periplasm] -> 2-Acyl-sn-glycero-3-phosphoglycerol (n-C14:1) [cytosol]. 2-Acyl-sn-glycero-3-phosphoglycerol (n-C14:1) transporter via facilitated diffusion (periplasm), no gene assigned.
- 2-Acyl-sn-glycero-3-phosphoglycerol (n-C16:0) [periplasm] -> 2-Acyl-sn-glycero-3-phosphoglycerol (n-C16:0) [cytosol]. 2-Acyl-sn-glycero-3-phosphoglycerol (n-C16:0) transporter via facilitated diffusion (periplasm), no gene assigned.
- 2-Acyl-sn-glycero-3-phosphoglycerol (n-C16:1) [periplasm] -> 2-Acyl-sn-glycero-3-phosphoglycerol (n-C16:1) [cytosol]. 2-Acyl-sn-glycero-3-phosphoglycerol (n-C16:1) transporter via facilitated diffusion (periplasm), no gene assigned.
- 2-Acyl-sn-glycero-3-phosphoglycerol (n-C18:0) [periplasm] -> 2-Acyl-sn-glycero-3-phosphoglycerol (n-C18:0) [cytosol]. 2-Acyl-sn-glycero-3-phosphoglycerol (n-C18:0) transporter via facilitated diffusion (periplasm), no gene assigned.
- 2-Acyl-sn-glycero-3-phosphoglycerol (n-C18:1) [periplasm] -> 2-Acyl-sn-glycero-3-phosphoglycerol (n-C18:1) [cytosol]. 2-Acyl-sn-glycero-3-phosphoglycerol (n-C18:1) transporter via facilitated diffusion (periplasm), no gene assigned.
- H+ [periplasm] + 2-Dehydro-D-gluconate [periplasm] -> H+ [cytosol] + 2-Dehydro-D-gluconate [cytosol]. 2DHGLCNkt tpp, encoded by WP_085277715.1.
- H+ [periplasm] + 3,4-Dihydroxybenzoate [periplasm] <-> H+ [cytosol] + 3,4-Dihydroxybenzoate [cytosol]. 3,4DHBZ1t LPAREN pp RPAREN, encoded by WP_085277409.1.
- 3-Hydroxypropanoate [cytosol] + H+ [cytosol] -> 3-Hydroxypropanoate [periplasm] + H+ [periplasm]. 3-hydroxypropionate transport via proton symport (periplasm), no gene assigned.
- H+ [periplasm] + 4-Hydroxybenzaldehyde [periplasm] -> H+ [cytosol] + 4-Hydroxybenzaldehyde [cytosol]. 4-hydroxybenzoaldehyde transport in via proton symport  (periplasm), no gene assigned.
- H+ [periplasm] + 4-Hydroxyphenylacetate [periplasm] -> H+ [cytosol] + 4-Hydroxyphenylacetate [cytosol]. 4 hydroxyphenylacetate transport in via proton symport periplasm, encoded by WP_085277047.1 or WP_085277213.1 or WP_085277218.1.
- 4-Aminobutanoate [periplasm] + H+ [periplasm] -> 4-Aminobutanoate [cytosol] + H+ [cytosol]. 4-aminobutyrate transport in via proton symport (periplasm), encoded by WP_085274648.1.
- Acetaldehyde [periplasm] <-> Acetaldehyde [cytosol]. Acetaldehyde reversible transport (periplasm), spontaneous (no gene).
- O-Acetyl-L-serine [cytosol] -> O-Acetyl-L-serine [periplasm]. O-Acetyl-L-serine export via facilitated transport, encoded by WP_085276374.1 or WP_085276377.1 or WP_085277229.1.
- Acetate [periplasm] + H+ [periplasm] <-> Acetate [cytosol] + H+ [cytosol]. Acetate reversible transport via proton symport (periplasm), encoded by WP_085274748.1.
- Acetate [periplasm] + Sodium [periplasm] <-> Acetate [cytosol] + Sodium [cytosol]. Na+/Acetate symport (periplasm), encoded by WP_085275477.1.
- Adenine [periplasm] + H+ [periplasm] <-> Adenine [cytosol] + H+ [cytosol]. Adenine transport via proton symport (reversible) (periplasm), encoded by WP_085276977.1.
- ATP [cytosol] + H2O [cytosol] + L-Alanine [periplasm] -> ADP [cytosol] + L-Alanine [cytosol] + H+ [cytosol] + Phosphate [cytosol]. L-alanine transport via ABC system (periplasm), no gene assigned.
- ATP [cytosol] + H2O [cytosol] + D-Alanyl-D-alanine [periplasm] -> ADP [cytosol] + D-Alanyl-D-alanine [cytosol] + H+ [cytosol] + Phosphate [cytosol]. D-alanyl-D-alanine (DalaDala) transport via ABC system (periplasm), encoded by (WP_008952572.1 and WP_085276920.1 and WP_085276921.1 and WP_085276922.1 and WP_085276923.1) or (WP_085275504.1 and WP_085276920.1 and WP_085276921.1 and WP_085276922.1 and WP_085276923.1).
- Allantoin [periplasm] + H+ [periplasm] <-> Allantoin [cytosol] + H+ [cytosol]. Allantoin transport in via proton symport (periplasm), encoded by WP_085274631.1.
- L-Arabinose [cytosol] + H+ [periplasm] -> H+ [cytosol] + L-Arabinose [periplasm]. L-arabinose transport via proton antiport (periplasm), encoded by WP_085275203.1 or WP_085277973.1.
- Arsenite [cytosol] + ATP [cytosol] + H2O [cytosol] -> ADP [cytosol] + H+ [cytosol] + Phosphate [cytosol] + Arsenite [periplasm]. Arsenite efflux via ATP hydrolysis (periplasm) (EC 3.6.3.16), encoded by WP_085275536.1.
- H+ [periplasm] + Arsenate [periplasm] <-> Arsenate [cytosol] + H+ [cytosol]. Arsenate reversible transport via symport (periplasm), no gene assigned.
- ATP [cytosol] + H2O [cytosol] + L-Aspartate [periplasm] -> ADP [cytosol] + L-Aspartate [cytosol] + H+ [cytosol] + Phosphate [cytosol]. L-aspartate transport via ABC system (periplasm) (EC 3.6.3.21), encoded by WP_085276631.1 and WP_085276632.1 and WP_085276633.1 and WP_085276634.1.
- L-Aspartate [periplasm] + 2 H+ [periplasm] -> L-Aspartate [cytosol] + 2 H+ [cytosol]. Aspartate transport via proton symport (2 H) (periplasm), encoded by WP_085274748.1.
- L-Aspartate [periplasm] + H+ [periplasm] -> L-Aspartate [cytosol] + H+ [cytosol]. L-aspartate transport in via proton symport (periplasm), encoded by WP_085275971.1.
- ATP [cytosol] + H2O [cytosol] + Butanesulfonate [periplasm] -> ADP [cytosol] + Butanesulfonate [cytosol] + H+ [cytosol] + Phosphate [cytosol]. Butanesulfonate transport via ABC system (periplasm), encoded by WP_085277112.1 and WP_085277113.1 and WP_085277114.1.
- H+ [periplasm] + Benzaldehyde [periplasm] -> H+ [cytosol] + Benzaldehyde [cytosol]. Benzaldehyde transport in via proton symport (periplasm), no gene assigned.
- H+ [periplasm] + Benzoate [periplasm] -> H+ [cytosol] + Benzoate [cytosol]. Benzoate transport in via proton symport (periplasm), encoded by WP_085274748.1.
- ATP [cytosol] + H2O [cytosol] + Cys-Gly [periplasm] -> ADP [cytosol] + Cys-Gly [cytosol] + H+ [cytosol] + Phosphate [cytosol]. L-Cysteinylglycine (Cys-Gly) transport via ABC system (periplasm), encoded by (WP_008952572.1 and WP_085276920.1 and WP_085276921.1 and WP_085276922.1 and WP_085276923.1) or (WP_085275504.1 and WP_085276920.1 and WP_085276921.1 and WP_085276922.1 and WP_085276923.1).
- ATP [cytosol] + H2O [cytosol] + Choline [periplasm] -> ADP [cytosol] + Choline [cytosol] + H+ [cytosol] + Phosphate [cytosol]. Choline transport via ABC system (periplasm), encoded by (WP_085276117.1 and WP_085276118.1 and WP_085276119.1 and WP_085276120.1) or (WP_085276117.1 and WP_085276119.1 and WP_085276120.1 and WP_085277368.1).
- Phosphoenolpyruvate [cytosol] + N,N'-diacetylchitobiose [periplasm] -> Diacetylchitobiose-6-phosphate [cytosol] + Pyruvate [cytosol]. Chitobiose transport via PEP:Pyr PTS (periplasm), encoded by WP_085275140.1.
- Citrate [periplasm] + H+ [periplasm] -> Citrate [cytosol] + H+ [cytosol]. CITt kt, encoded by WP_085277034.1.
- CO2 [periplasm] <-> CO2 [cytosol]. CO2 transporter via diffusion (periplasm), spontaneous (no gene).
- ATP [cytosol] + H2O [cytosol] + Cu2+ [periplasm] -> ADP [cytosol] + Cu2+ [cytosol] + H+ [cytosol] + Phosphate [cytosol]. Copper transport via ABC system (periplasm) (EC 3.6.3.4), encoded by WP_085276328.1.
- Cyanate [periplasm] + H+ [periplasm] -> Cyanate [cytosol] + H+ [cytosol]. Cyanate transport via proton symport (periplasm), encoded by WP_085277640.1.
- ATP [cytosol] + H2O [cytosol] + D-Cysteine [periplasm] -> ADP [cytosol] + D-Cysteine [cytosol] + H+ [cytosol] + Phosphate [cytosol]. D-cysteine uptake via ABC system (periplasm), no gene assigned.
- L-Cysteine [cytosol] -> L-Cysteine [periplasm]. L-cysteine export via facilitated transport, encoded by WP_085276374.1 or WP_085276377.1 or WP_085277229.1.
- H+ [periplasm] + D Arabinose [cytosol] -> H+ [cytosol] + D Arabinose [periplasm]. D-arabinose transport via proton antiport (periplasm), encoded by WP_085276436.1 or WP_085277973.1.
- H+ [periplasm] + D-Lactate [periplasm] <-> H+ [cytosol] + D-Lactate [cytosol]. D-lactate transport via proton symport (periplasm), encoded by WP_085275466.1.
- ATP [cytosol] + H2O [cytosol] + Ethanesulfonate [periplasm] -> ADP [cytosol] + Ethanesulfonate [cytosol] + H+ [cytosol] + Phosphate [cytosol]. Ethanesulfonate transport via ABC system (periplasm), encoded by WP_085277112.1 and WP_085277113.1 and WP_085277114.1.
- Ethanol [periplasm] <-> Ethanol [cytosol]. Ethanol reversible transport via diffusion (periplasm), spontaneous (no gene).
- ATP [cytosol] + CoA [cytosol] + H+ [periplasm] + Isobutyrate [periplasm] -> AMP [cytosol] + H+ [cytosol] + Diphosphate [cytosol] + Isobutyryl-CoA [cytosol]. Fatty-acid--CoA ligase (isobutanoate transport via vectoral Co-A coupling), no gene assigned.
- Formaldehyde [periplasm] <-> Formaldehyde [cytosol]. Formaldehyde transport via diffusion (periplasm), spontaneous (no gene).
- GTP [cytosol] + H2O [cytosol] + Fe2+ [periplasm] -> Fe2+ [cytosol] + GDP [cytosol] + H+ [cytosol] + Phosphate [cytosol]. Iron (II) transport via ABC system (GTP) (periplasm), encoded by WP_085276012.1.
- GTP [cytosol] + H2O [cytosol] + Fe3+ [periplasm] -> Fe3+ [cytosol] + GDP [cytosol] + H+ [cytosol] + Phosphate [cytosol]. Iron (III) transport via ABC system (GTP) (periplasm), encoded by WP_085276012.1.
- ATP [cytosol] + Enterochelin [cytosol] + H2O [cytosol] -> ADP [cytosol] + H+ [cytosol] + Phosphate [cytosol] + Enterochelin [periplasm]. Enterochelin transport2 via ABC system periplasm, encoded by WP_085275870.1.
- Fumarate [periplasm] + 2 H+ [periplasm] -> Fumarate [cytosol] + 2 H+ [cytosol]. Fumarate transport via proton symport (2 H) (periplasm), encoded by WP_085274748.1.
- ATP [cytosol] + H2O [cytosol] + Sn-Glycero-3-phosphocholine [periplasm] -> ADP [cytosol] + Sn-Glycero-3-phosphocholine [cytosol] + H+ [cytosol] + Phosphate [cytosol]. Sn-glycerol-3-phosphocholine transport via ABC system (periplasm), no gene assigned.
- ATP [cytosol] + H2O [cytosol] + Glycerophosphoserine [periplasm] -> ADP [cytosol] + Glycerophosphoserine [cytosol] + H+ [cytosol] + Phosphate [cytosol]. Sn-glycerol-3-phosphoserine transport via ABC system (periplasm), no gene assigned.
- D-Galactarate [periplasm] + H+ [periplasm] <-> D-Galactarate [cytosol] + H+ [cytosol]. D-galactarte transport via proton symport, reversible (periplasm), encoded by WP_085274646.1.
- D-Galacturonate [periplasm] + H+ [periplasm] <-> D-Galacturonate [cytosol] + H+ [cytosol]. D-galacturonate transport via proton symport, reversible (periplasm), encoded by WP_085274646.1 or WP_085275978.1.
- ATP [cytosol] + H2O [cytosol] + D-Glucose [periplasm] -> ADP [cytosol] + D-Glucose [cytosol] + H+ [cytosol] + Phosphate [cytosol]. D-glucose transport via ABC system (periplasm) (EC 3.6.3.17), encoded by WP_085274604.1 and WP_085274605.1 and WP_085274606.1 and WP_085274607.1.
- D-Glucarate [periplasm] + H+ [periplasm] <-> D-Glucarate [cytosol] + H+ [cytosol]. D-glucarate transport via proton symport, reversible (periplasm), encoded by WP_085274646.1.
- D-Glucuronate [periplasm] + H+ [periplasm] <-> D-Glucuronate [cytosol] + H+ [cytosol]. D-glucuronate transport via proton symport, reversible (periplasm), encoded by WP_085274646.1 or WP_085275978.1.
- ATP [cytosol] + H2O [cytosol] + L-Glutamate [periplasm] -> ADP [cytosol] + L-Glutamate [cytosol] + H+ [cytosol] + Phosphate [cytosol]. L-glutamate transport via ABC system (periplasm) (EC 3.6.3.21), encoded by WP_085276631.1 and WP_085276632.1 and WP_085276633.1 and WP_085276634.1.
- L-Glutamate [periplasm] + H+ [periplasm] <-> L-Glutamate [cytosol] + H+ [cytosol]. L-glutamate transport via proton symport, reversible (periplasm), encoded by WP_085275971.1.
- D-Glyceraldehyde [periplasm] <-> D-Glyceraldehyde [cytosol]. Glyceraldehyde facilitated diffusion (periplasm), encoded by WP_085276812.1.
- ATP [cytosol] + H2O [cytosol] + Glycine betaine [periplasm] -> ADP [cytosol] + Glycine betaine [cytosol] + H+ [cytosol] + Phosphate [cytosol]. Glycine betaine transport via ABC system (periplasm), encoded by (WP_085276117.1 and WP_085276118.1) or (WP_085276117.1 and WP_085276118.1 and WP_085276119.1 and WP_085276120.1) or (WP_085276117.1 and WP_085276119.1 and WP_085276120.1 and WP_085277368.1).
- ATP [cytosol] + H2O [cytosol] + Glycerol 2-phosphate [periplasm] -> ADP [cytosol] + Glycerol 2-phosphate [cytosol] + H+ [cytosol] + Phosphate [cytosol]. Sn-Glycerol 2-phosphate transport via ABC system (periplasm), no gene assigned.
- (R)-Glycerate [periplasm] + H+ [periplasm] <-> (R)-Glycerate [cytosol] + H+ [cytosol]. D-glycerate transport via proton symport, reversible (periplasm), encoded by WP_085274646.1.
- Glycolate [periplasm] + H+ [periplasm] <-> Glycolate [cytosol] + H+ [cytosol]. Glycolate transport via proton symport, reversible (periplasm), encoded by WP_085275466.1.
- Glycolate [periplasm] + Sodium [periplasm] -> Glycolate [cytosol] + Sodium [cytosol]. Glycolate transport via sodium symport (periplasm), encoded by WP_085275477.1.
- Glycerol [cytosol] <-> Glycerol [periplasm]. Glycerol transport via channel (periplasm), encoded by WP_085276812.1 (can also be spontaneous).
- Glycine [periplasm] + Sodium [periplasm] -> Glycine [cytosol] + Sodium [cytosol]. Glycine transport in via sodium symport (periplasm), no gene assigned.
- H2O [periplasm] <-> H2O [cytosol]. H2O transport via diffusion (periplasm), spontaneous (no gene).
- Hydrogen sulfide [cytosol] -> Hydrogen sulfide [periplasm]. H2s transport (periplasm), spontaneous (no gene).
- 3-hydroxycinnamic acid [periplasm] + H+ [periplasm] <-> 3-hydroxycinnamic acid [cytosol] + H+ [cytosol]. 3-hydroxycinnamic acid transport via proton symport, reversible (periplasm), encoded by WP_085277341.1.
- ATP [cytosol] + H2O [cytosol] + L-Histidine [periplasm] -> ADP [cytosol] + H+ [cytosol] + L-Histidine [cytosol] + Phosphate [cytosol]. L-histidine transport via ABC system (periplasm) (EC 3.6.3.21), encoded by WP_008955450.1 and WP_085276817.1 and WP_085276818.1 and WP_085277505.1.
- L-Homoserine [cytosol] + H+ [periplasm] -> H+ [cytosol] + L-Homoserine [periplasm]. L-homoserineserine efflux via proton symport, encoded by WP_085274500.1 or WP_085276655.1.
- 3-(3-hydroxy-phenyl)propionate [periplasm] + H+ [periplasm] <-> 3-(3-hydroxy-phenyl)propionate [cytosol] + H+ [cytosol]. 3-(3-hydroxyphenyl)propionate transport via proton symport, reversible (periplasm), encoded by WP_085277341.1.
- H+ [periplasm] + Isocitrate [periplasm] <-> H+ [cytosol] + Isocitrate [cytosol]. ICITt kt, encoded by WP_085277034.1.
- ATP [cytosol] + H2O [cytosol] + L-Isoleucine [periplasm] -> ADP [cytosol] + H+ [cytosol] + L-Isoleucine [cytosol] + Phosphate [cytosol]. L-isoleucine transport via ABC system (periplasm), encoded by WP_085275340.1 and WP_085275341.1 and WP_085275342.1 and WP_085275343.1 and WP_085277662.1.
- H+ [cytosol] + Indole [cytosol] -> H+ [periplasm] + Indole [periplasm]. Indole transport via proton symport, irreversible (periplasm), encoded by WP_085275672.1 or (WP_085275671.1 and WP_085275672.1) or (WP_085275671.1 and WP_085275672.1 and WP_085277187.1).
- ATP [cytosol] + H2O [cytosol] + Isethionic acid [periplasm] -> ADP [cytosol] + H+ [cytosol] + Isethionic acid [cytosol] + Phosphate [cytosol]. Isethionate transport via ABC system (periplasm), encoded by WP_085277112.1 and WP_085277113.1 and WP_085277114.1.
- ATP [cytosol] + H2O [cytosol] + KDO(2)-lipid IV(A) [cytosol] -> ADP [cytosol] + H+ [cytosol] + Phosphate [cytosol] + KDO(2)-lipid IV(A) [periplasm]. KDO(2)-lipid IV A transport via ABC system (periplasm), encoded by WP_085275081.1 or WP_085275138.1.
- L-alanine-L-glutamate [periplasm] + H+ [periplasm] -> L-alanine-L-glutamate [cytosol] + H+ [cytosol]. L-alanyl-L-glutamate transport in via proton symport (periplasm), no gene assigned.
- Lactose [cytosol] + H+ [periplasm] -> H+ [cytosol] + Lactose [periplasm]. Lactose transport via proton aniport (periplasm), encoded by WP_085275203.1 or WP_085277973.1.
- ATP [cytosol] + H2O [cytosol] + L-Leucine [periplasm] -> ADP [cytosol] + H+ [cytosol] + L-Leucine [cytosol] + Phosphate [cytosol]. L-leucine transport via ABC system (periplasm), encoded by WP_085275340.1 and WP_085275341.1 and WP_085275342.1 and WP_085275343.1 and WP_085277662.1.
- H+ [periplasm] + L-Lactate [periplasm] <-> H+ [cytosol] + L-Lactate [cytosol]. L-lactate reversible transport via proton symport (periplasm), encoded by WP_085275466.1.
- 2 H+ [periplasm] + D-Malate [periplasm] -> 2 H+ [cytosol] + D-Malate [cytosol]. D-Malate transport via proton symport (2 H) (periplasm), encoded by WP_085274748.1.
- 2 H+ [periplasm] + L-Malate [periplasm] -> 2 H+ [cytosol] + L-Malate [cytosol]. Malate transport via proton symport (2 H) (periplasm), encoded by WP_085274748.1.
- ATP [cytosol] + H2O [cytosol] + Maltose [periplasm] -> ADP [cytosol] + H+ [cytosol] + Maltose [cytosol] + Phosphate [cytosol]. Maltose transport via ABC system (periplasm) (EC 3.6.3.19), no gene assigned.
- ATP [cytosol] + H2O [cytosol] + Maltohexaose [periplasm] -> ADP [cytosol] + H+ [cytosol] + Maltohexaose [cytosol] + Phosphate [cytosol]. Maltohexaose transport via ABC system (periplasm), no gene assigned.
- ATP [cytosol] + H2O [cytosol] + Maltopentaose [periplasm] -> ADP [cytosol] + H+ [cytosol] + Maltopentaose [cytosol] + Phosphate [cytosol]. Maltopentaose transport via ABC system (periplasm), no gene assigned.
- Melibiose [cytosol] + H+ [periplasm] -> H+ [cytosol] + Melibiose [periplasm]. Melibiose transport in via antiport (periplasm), encoded by WP_085275203.1 or WP_085277973.1.
- Methanol [periplasm] <-> Methanol [cytosol]. Methanol reversible transport via diffusion (periplasm), spontaneous (no gene).
- ATP [cytosol] + H2O [cytosol] + L-Methionine [periplasm] -> ADP [cytosol] + H+ [cytosol] + L-Methionine [cytosol] + Phosphate [cytosol]. L-methionine transport via ABC system (periplasm), encoded by (WP_085277558.1 and WP_085277559.1) or (WP_085277558.1 and WP_085277559.1 and WP_085277560.1).
- H+ [periplasm] + S-Methyl-L-methionine [periplasm] -> H+ [cytosol] + S-Methyl-L-methionine [cytosol]. S-methylmethionine permease (periplasm), no gene assigned.
- ATP [cytosol] + H2O [cytosol] + Methanesulfonate [periplasm] -> ADP [cytosol] + H+ [cytosol] + Methanesulfonate [cytosol] + Phosphate [cytosol]. Methanesulfonate transport via ABC system (periplasm), encoded by WP_085277112.1 and WP_085277113.1 and WP_085277114.1.
- Nicotinate [periplasm] -> Nicotinate [cytosol]. Nicotinic acid uptake (periplasm), no gene assigned.
- Potassium [cytosol] + Ammonium [periplasm] -> Ammonium [cytosol] + Potassium [periplasm]. Ammonium transport out via K+ antiport (periplasm), encoded by WP_085276343.1.
- NMN [periplasm] -> NMN [cytosol]. NMN permease (periplasm), no gene assigned.
- ATP [cytosol] + H2O [cytosol] + Nitrate [periplasm] -> ADP [cytosol] + H+ [cytosol] + Nitrate [cytosol] + Phosphate [cytosol]. Nitrate transport via ABC system (periplasm) (EC 3.6.3.26), encoded by WP_085275906.1 and WP_085275908.1.
- H+ [periplasm] + Nitrate [periplasm] -> H+ [cytosol] + Nitrate [cytosol]. Nitrate transport in via proton symport (periplasm), encoded by WP_085276504.1.
- 2 H+ [periplasm] + Oxaloacetate [periplasm] -> 2 H+ [cytosol] + Oxaloacetate [cytosol]. Oxaloacetate transport via proton symport 2 H  periplasm, encoded by WP_085274748.1.
- ATP [cytosol] + H2O [cytosol] + Ornithine [periplasm] -> ADP [cytosol] + H+ [cytosol] + Ornithine [cytosol] + Phosphate [cytosol]. Ornithine transport via ABC system (periplasm) (EC 3.6.3.21), encoded by (WP_008955450.1 and WP_085276818.1 and WP_085277505.1) or (WP_008955450.1 and WP_085276817.1 and WP_085276818.1 and WP_085277505.1) or (WP_008955450.1 and WP_085276818.1 and WP_085277505.1 and WP_085277721.1) or (WP_085277505.1 and WP_085277506.1 and WP_085277507.1 and WP_085277508.1).
- 2 H+ [periplasm] + Orotate [periplasm] -> 2 H+ [cytosol] + Orotate [cytosol]. Orotate transport via proton symport (2 H) (periplasm), encoded by WP_085274748.1.
- ATP [cytosol] + H2O [cytosol] + 1,2-didodecanoyl-sn-glycerol 3-phosphate [cytosol] -> ADP [cytosol] + H+ [cytosol] + Phosphate [cytosol] + 1,2-didodecanoyl-sn-glycerol 3-phosphate [periplasm]. Phosphatidate transport via ABC system (n-C12:0, periplasm), encoded by WP_085275081.1 or WP_085275138.1.
- ATP [cytosol] + H2O [cytosol] + 1,2-ditetradecanoyl-sn-glycerol 3-phosphate [cytosol] -> ADP [cytosol] + H+ [cytosol] + Phosphate [cytosol] + 1,2-ditetradecanoyl-sn-glycerol 3-phosphate [periplasm]. Phosphatidate transport via ABC system (n-C14:0, periplasm), encoded by WP_085275081.1 or WP_085275138.1.
- ATP [cytosol] + H2O [cytosol] + 1,2-ditetradec-7-enoyl-sn-glycerol 3-phosphate [cytosol] -> ADP [cytosol] + H+ [cytosol] + Phosphate [cytosol] + 1,2-ditetradec-7-enoyl-sn-glycerol 3-phosphate [periplasm]. Phosphatidate transport via ABC system (n-C14:1, periplasm), encoded by WP_085275081.1 or WP_085275138.1.
- ATP [cytosol] + H2O [cytosol] + 1,2-dihexadecanoyl-sn-glycerol 3-phosphate [cytosol] -> ADP [cytosol] + H+ [cytosol] + Phosphate [cytosol] + 1,2-dihexadecanoyl-sn-glycerol 3-phosphate [periplasm]. Phosphatidate transport via ABC system (n-C16:0, periplasm), encoded by WP_085275081.1 or WP_085275138.1.
- ATP [cytosol] + H2O [cytosol] + 1,2-dihexadec-9-enoyl-sn-glycerol 3-phosphate [cytosol] -> ADP [cytosol] + H+ [cytosol] + Phosphate [cytosol] + 1,2-dihexadec-9-enoyl-sn-glycerol 3-phosphate [periplasm]. Phosphatidate transport via ABC system (n-C16:1, periplasm), encoded by WP_085275081.1 or WP_085275138.1.
- ATP [cytosol] + H2O [cytosol] + 1,2-dioctadecanoyl-sn-glycerol 3-phosphate [cytosol] -> ADP [cytosol] + H+ [cytosol] + Phosphate [cytosol] + 1,2-dioctadecanoyl-sn-glycerol 3-phosphate [periplasm]. Phosphatidate transport via ABC system (n-C18:0, periplasm), encoded by WP_085275081.1 or WP_085275138.1.
- ATP [cytosol] + H2O [cytosol] + 1,2-dioctadec-11-enoyl-sn-glycerol 3-phosphate [cytosol] -> ADP [cytosol] + H+ [cytosol] + Phosphate [cytosol] + 1,2-dioctadec-11-enoyl-sn-glycerol 3-phosphate [periplasm]. Phosphatidate transport via ABC system (n-C18:1, periplasm), encoded by WP_085275081.1 or WP_085275138.1.
- Sodium [periplasm] + Phenylacetic acid [periplasm] <-> Sodium [cytosol] + Phenylacetic acid [cytosol]. Phenylacetic acid transport via sodium symport MSF, encoded by WP_085275477.1.
- ATP [cytosol] + H2O [cytosol] + Phosphatidylethanolamine (didodecanoyl, n-C12:0) [cytosol] -> ADP [cytosol] + H+ [cytosol] + Phosphate [cytosol] + Phosphatidylethanolamine (didodecanoyl, n-C12:0) [periplasm]. Phosphatidylethanolamine transport via ABC system (n-C12:0, periplasm), encoded by WP_085275081.1 or WP_085275138.1.
- ATP [cytosol] + H2O [cytosol] + Phosphatidylethanolamine (ditetradecanoyl, n-C14:0) [cytosol] -> ADP [cytosol] + H+ [cytosol] + Phosphate [cytosol] + Phosphatidylethanolamine (ditetradecanoyl, n-C14:0) [periplasm]. Phosphatidylethanolamine transport via ABC system (n-C14:0, periplasm), encoded by WP_085275081.1 or WP_085275138.1.
- ATP [cytosol] + H2O [cytosol] + Phosphatidylethanolamine (ditetradec-7-enoyl, n-C14:1) [cytosol] -> ADP [cytosol] + H+ [cytosol] + Phosphate [cytosol] + Phosphatidylethanolamine (ditetradec-7-enoyl, n-C14:1) [periplasm]. Phosphatidylethanolamine transport via ABC system (n-C14:1, periplasm), encoded by WP_085275081.1 or WP_085275138.1.
- ATP [cytosol] + H2O [cytosol] + Phosphatidylethanolamine (dihexadecanoyl, n-C16:0) [cytosol] -> ADP [cytosol] + H+ [cytosol] + Phosphate [cytosol] + Phosphatidylethanolamine (dihexadecanoyl, n-C16:0) [periplasm]. Phosphatidylethanolamine transport via ABC system (n-C16:0, periplasm), encoded by WP_085275081.1 or WP_085275138.1.
- ATP [cytosol] + H2O [cytosol] + Phosphatidylethanolamine (dihexadec-9enoyl, n-C16:1) [cytosol] -> ADP [cytosol] + H+ [cytosol] + Phosphate [cytosol] + Phosphatidylethanolamine (dihexadec-9enoyl, n-C16:1) [periplasm]. Phosphatidylethanolamine transport via ABC system (n-C16:1, periplasm), encoded by WP_085275081.1 or WP_085275138.1.
- ATP [cytosol] + H2O [cytosol] + Phosphatidylethanolamine (dioctadecanoyl, n-C18:0) [cytosol] -> ADP [cytosol] + H+ [cytosol] + Phosphate [cytosol] + Phosphatidylethanolamine (dioctadecanoyl, n-C18:0) [periplasm]. Phosphatidylethanolamine transport via ABC system (n-C18:0, periplasm), encoded by WP_085275081.1 or WP_085275138.1.
- ATP [cytosol] + H2O [cytosol] + Phosphatidylethanolamine (dioctadec-11-enoyl, n-C18:1) [cytosol] -> ADP [cytosol] + H+ [cytosol] + Phosphate [cytosol] + Phosphatidylethanolamine (dioctadec-11-enoyl, n-C18:1) [periplasm]. Phosphatidylethanolamine transport via ABC system (n-C18:1, periplasm), encoded by WP_085275081.1 or WP_085275138.1.
- ATP [cytosol] + H2O [cytosol] + Phosphatidylglycerol (didodecanoyl, n-C12:0) [cytosol] -> ADP [cytosol] + H+ [cytosol] + Phosphate [cytosol] + Phosphatidylglycerol (didodecanoyl, n-C12:0) [periplasm]. Phosphatidylglycerol transport via ABC system (n-C12:0, periplasm), encoded by WP_085275081.1 or WP_085275138.1.
- ATP [cytosol] + H2O [cytosol] + Phosphatidylglycerol (ditetradecanoyl, n-C14:0) [cytosol] -> ADP [cytosol] + H+ [cytosol] + Phosphate [cytosol] + Phosphatidylglycerol (ditetradecanoyl, n-C14:0) [periplasm]. Phosphatidylglycerol transport via ABC system (n-C14:0, periplasm), encoded by WP_085275081.1 or WP_085275138.1.
- ATP [cytosol] + H2O [cytosol] + Phosphatidylglycerol (ditetradec-7-enoyl, n-C14:1) [cytosol] -> ADP [cytosol] + H+ [cytosol] + Phosphate [cytosol] + Phosphatidylglycerol (ditetradec-7-enoyl, n-C14:1) [periplasm]. Phosphatidylglycerol transport via ABC system (n-C14:1, periplasm), encoded by WP_085275081.1 or WP_085275138.1.
- ATP [cytosol] + H2O [cytosol] + Phosphatidylglycerol (dihexadecanoyl, n-C16:0) [cytosol] -> ADP [cytosol] + H+ [cytosol] + Phosphate [cytosol] + Phosphatidylglycerol (dihexadecanoyl, n-C16:0) [periplasm]. Phosphatidylglycerol transport via ABC system (n-C16:0, periplasm), encoded by WP_085275081.1 or WP_085275138.1.
- ATP [cytosol] + H2O [cytosol] + Phosphatidylglycerol (dihexadec-9-enoyl, n-C16:1) [cytosol] -> ADP [cytosol] + H+ [cytosol] + Phosphate [cytosol] + Phosphatidylglycerol (dihexadec-9-enoyl, n-C16:1) [periplasm]. Phosphatidylglycerol transport via ABC system (n-C16:1, periplasm), encoded by WP_085275081.1 or WP_085275138.1.
- ATP [cytosol] + H2O [cytosol] + Phosphatidylglycerol (dioctadecanoyl, n-C18:0) [cytosol] -> ADP [cytosol] + H+ [cytosol] + Phosphate [cytosol] + Phosphatidylglycerol (dioctadecanoyl, n-C18:0) [periplasm]. Phosphatidylglycerol transport via ABC system (n-C18:0, periplasm), encoded by WP_085275081.1 or WP_085275138.1.
- ATP [cytosol] + H2O [cytosol] + Phosphatidylglycerol (dioctadec-11-enoyl, n-C18:1) [cytosol] -> ADP [cytosol] + H+ [cytosol] + Phosphate [cytosol] + Phosphatidylglycerol (dioctadec-11-enoyl, n-C18:1) [periplasm]. Phosphatidylglycerol transport via ABC system (n-C18:1, periplasm), encoded by WP_085275081.1 or WP_085275138.1.
- ATP [cytosol] + H2O [cytosol] + Phosphatidylglycerophosphate (didodecanoyl, n-C12:0) [cytosol] -> ADP [cytosol] + H+ [cytosol] + Phosphate [cytosol] + Phosphatidylglycerophosphate (didodecanoyl, n-C12:0) [periplasm]. Phosphatidylglycerophosphate transport via ABC system (n-C12:0, periplasm), encoded by WP_085275081.1 or WP_085275138.1.
- ATP [cytosol] + H2O [cytosol] + Phosphatidylglycerophosphate (ditetradecanoyl, n-C14:0) [cytosol] -> ADP [cytosol] + H+ [cytosol] + Phosphate [cytosol] + Phosphatidylglycerophosphate (ditetradecanoyl, n-C14:0) [periplasm]. Phosphatidylglycerophosphate transport via ABC system (n-C14:0, periplasm), encoded by WP_085275081.1 or WP_085275138.1.
- ATP [cytosol] + H2O [cytosol] + Phosphatidylglycerophosphate (ditetradec-7-enoyl, n-C14:1) [cytosol] -> ADP [cytosol] + H+ [cytosol] + Phosphate [cytosol] + Phosphatidylglycerophosphate (ditetradec-7-enoyl, n-C14:1) [periplasm]. Phosphatidylglycerophosphate transport via ABC system (n-C14:1, periplasm), encoded by WP_085275081.1 or WP_085275138.1.
- ATP [cytosol] + H2O [cytosol] + Phosphatidylglycerophosphate (dihexadecanoyl, n-C16:0) [cytosol] -> ADP [cytosol] + H+ [cytosol] + Phosphate [cytosol] + Phosphatidylglycerophosphate (dihexadecanoyl, n-C16:0) [periplasm]. Phosphatidylglycerophosphate transport via ABC system (n-C16:0, periplasm), encoded by WP_085275081.1 or WP_085275138.1.
- ATP [cytosol] + H2O [cytosol] + Phosphatidylglycerophosphate (dihexadec-9-enoyl, n-C16:1) [cytosol] -> ADP [cytosol] + H+ [cytosol] + Phosphate [cytosol] + Phosphatidylglycerophosphate (dihexadec-9-enoyl, n-C16:1) [periplasm]. Phosphatidylglycerophosphate transport via ABC system (n-C16:1, periplasm), encoded by WP_085275081.1 or WP_085275138.1.
- ATP [cytosol] + H2O [cytosol] + Phosphatidylglycerophosphate (dioctadecanoyl, n-C18:0) [cytosol] -> ADP [cytosol] + H+ [cytosol] + Phosphate [cytosol] + Phosphatidylglycerophosphate (dioctadecanoyl, n-C18:0) [periplasm]. Phosphatidylglycerophosphate transport via ABC system (n-C18:0, periplasm), encoded by WP_085275081.1 or WP_085275138.1.
- ATP [cytosol] + H2O [cytosol] + Phosphatidylglycerophosphate (dioctadec-11-enoyl, n-C18:1) [cytosol] -> ADP [cytosol] + H+ [cytosol] + Phosphate [cytosol] + Phosphatidylglycerophosphate (dioctadec-11-enoyl, n-C18:1) [periplasm]. Phosphatidylglycerophosphate transport via ABC system (n-C18:1, periplasm), encoded by WP_085275081.1 or WP_085275138.1.
- H+ [periplasm] + L-Phenylalanine [periplasm] <-> H+ [cytosol] + L-Phenylalanine [cytosol]. L-phenylalanine reversible transport via proton symport (periplasm), encoded by WP_085277410.1.
- Propanal [cytosol] <-> Propanal [periplasm]. Propanal transport via channel (periplasm), no gene assigned.
- Sodium [periplasm] + Propionate (n-C3:0) [periplasm] -> Sodium [cytosol] + Propionate (n-C3:0) [cytosol]. Na+/Propionate symporter (periplasm), no gene assigned.
- ATP [cytosol] + H2O [cytosol] + L-Prolinylglycine [periplasm] -> ADP [cytosol] + H+ [cytosol] + Phosphate [cytosol] + L-Prolinylglycine [cytosol]. L-Prolinylglycine (Pro-Gly) transport via ABC system (periplasm), encoded by (WP_008952572.1 and WP_085276920.1 and WP_085276921.1 and WP_085276922.1 and WP_085276923.1) or (WP_085275504.1 and WP_085276920.1 and WP_085276921.1 and WP_085276922.1 and WP_085276923.1).
- ATP [cytosol] + H2O [cytosol] + Putrescine [periplasm] -> ADP [cytosol] + H+ [cytosol] + Phosphate [cytosol] + Putrescine [cytosol]. Putrescine transport via ABC system (periplasm) (EC 3.6.3.31), encoded by (WP_085275967.1 and WP_085275968.1 and WP_085276041.1 and WP_085277120.1) or (WP_085275967.1 and WP_085275968.1 and WP_085277120.1 and WP_085277121.1) or (WP_085275967.1 and WP_085275968.1 and WP_085277120.1 and WP_085277122.1) or (WP_085275967.1 and WP_085277118.1 and WP_085277120.1 and WP_085277121.1) or (WP_085277511.1 and WP_085277512.1 and WP_085277513.1 and WP_085277514.1).
- Pyridoxamine [periplasm] -> Pyridoxamine [cytosol]. Pyridoxamine import, no gene assigned.
- Pyridoxine [periplasm] -> Pyridoxine [cytosol]. Pyridoxine import, no gene assigned.
- ATP [cytosol] + H2O [cytosol] + Salmochelin-S4 [cytosol] -> ADP [cytosol] + H+ [cytosol] + Phosphate [cytosol] + Salmochelin-S4 [periplasm]. Salmochelin S4 transport via ABC system periplasm, encoded by WP_085275870.1.
- ATP [cytosol] + H2O [cytosol] + Spermidine [periplasm] -> ADP [cytosol] + H+ [cytosol] + Phosphate [cytosol] + Spermidine [cytosol]. Spermidine transport via ABC system (periplasm) (EC 3.6.3.31), encoded by WP_085277511.1 and WP_085277512.1 and WP_085277513.1 and WP_085277514.1.
- 2 H+ [periplasm] + Succinate [periplasm] -> 2 H+ [cytosol] + Succinate [cytosol]. Succinate transport via proton symport (2 H) (periplasm), encoded by WP_085274748.1.
- D-tartrate [periplasm] <-> D-tartrate [cytosol]. D Tartrate facilitated transport periplasm, no gene assigned.
- ATP [cytosol] + H2O [cytosol] + Taurine [periplasm] -> ADP [cytosol] + H+ [cytosol] + Phosphate [cytosol] + Taurine [cytosol]. Taurine transport via ABC system (periplasm) (EC 3.6.3.36), encoded by WP_085277112.1 and WP_085277113.1 and WP_085277114.1.
- ATP [cytosol] + H2O [cytosol] + Thiamin [periplasm] -> ADP [cytosol] + H+ [cytosol] + Phosphate [cytosol] + Thiamin [cytosol]. Thiamine transport via ABC system (periplasm), encoded by WP_085274899.1 and WP_085276738.1 and WP_085276739.1.
- H+ [periplasm] + L-Tyrosine [periplasm] <-> H+ [cytosol] + L-Tyrosine [cytosol]. L-tyrosine reversible transport via proton symport (periplasm), encoded by WP_085277410.1.
- H+ [periplasm] + 4-Hydroxybenzoate [periplasm] <-> 4-Hydroxybenzoate [cytosol] + H+ [cytosol]. UHBZ1t LPAREN pp RPAREN, encoded by WP_085277409.1.
- ATP [cytosol] + H2O [cytosol] + L-Valine [periplasm] -> ADP [cytosol] + H+ [cytosol] + Phosphate [cytosol] + L-Valine [cytosol]. L-valine transport via ABC system (periplasm), encoded by WP_085275340.1 and WP_085275341.1 and WP_085275342.1 and WP_085275343.1 and WP_085277662.1.
- ATP [cytosol] + H2O [cytosol] + L-Arginine [periplasm] -> ADP [cytosol] + L-Arginine [cytosol] + H+ [cytosol] + Phosphate [cytosol]. L-arginine transport via ABC system (periplasm) (EC 3.6.3.21), encoded by (WP_008955450.1 and WP_085276818.1 and WP_085277505.1) or (WP_008955450.1 and WP_085276817.1 and WP_085276818.1 and WP_085277505.1) or (WP_008955450.1 and WP_085276818.1 and WP_085277505.1 and WP_085277721.1) or (WP_085277505.1 and WP_085277506.1 and WP_085277507.1 and WP_085277508.1).
- L-Arginine [cytosol] + H+ [periplasm] -> H+ [cytosol] + L-Arginine [periplasm]. L-arginine transport out via proton antiport (cytoplasm to periplasm), encoded by WP_085276248.1.
- 1,5-Diaminopentane [cytosol] + H+ [periplasm] + L-Lysine [periplasm] -> H+ [cytosol] + L-Lysine [cytosol] + 1,5-Diaminopentane [periplasm]. Lysine/Cadaverine antiporter (periplasm), no gene assigned.
- L-Lysine [cytosol] + H+ [periplasm] -> H+ [cytosol] + L-Lysine [periplasm]. L-lysine transport out via proton antiport (cytoplasm to periplasm), encoded by WP_085275702.1 or WP_085276248.1.
- ATP [cytosol] + H2O [cytosol] + L-Lysine [periplasm] -> ADP [cytosol] + H+ [cytosol] + L-Lysine [cytosol] + Phosphate [cytosol]. L-lysine transport via ABC system (periplasm) (EC 3.6.3.21), encoded by (WP_008955450.1 and WP_085276818.1 and WP_085277505.1) or (WP_008955450.1 and WP_085276817.1 and WP_085276818.1 and WP_085277505.1) or (WP_008955450.1 and WP_085276818.1 and WP_085277505.1 and WP_085277721.1) or (WP_085275177.1 and WP_085275178.1 and WP_085275179.1 and WP_085275180.1) or (WP_085277505.1 and WP_085277506.1 and WP_085277507.1 and WP_085277508.1).
- Formate [periplasm] + H+ [periplasm] -> Formate [cytosol] + H+ [cytosol]. Formate transport via proton symport (uptake only, periplasm), encoded by WP_085276419.1.
- Formate [cytosol] -> Formate [periplasm]. Formate transport via diffusion (cytoplasm to periplasm), encoded by WP_085276419.1.
- ATP [cytosol] + H2O [cytosol] + L-Threonine [periplasm] -> ADP [cytosol] + H+ [cytosol] + Phosphate [cytosol] + L-Threonine [cytosol]. L-threonine transport via ABC system (periplasm), encoded by WP_085275340.1 and WP_085275341.1 and WP_085275342.1 and WP_085275343.1 and WP_085277662.1.
- L-Threonine [cytosol] + H+ [periplasm] -> H+ [cytosol] + L-Threonine [periplasm]. L-threonine efflux transport via proton antiport (periplasm), encoded by WP_085276751.1.